A KEGG organism pathway
Organism: Corynebacterium atypicum (Prokaryotes > Bacteria > Actinomycetota > Corynebacterium)
Derived from the reference map by orthology, which does not show that the pathway is active here.

Genes
* CATYP_06405: UDP-phosphate alpha-N-acetylglucosaminyl 1-phosphate transferase [K02851; EC 2.7.8.33, 2.7.8.35]
* CATYP_08680: serine acetyltransferase [K00640; EC 2.3.1.30]

The pathway described above: Exopolysaccharide biosynthesis - Corynebacterium atypicum
KEGG pathway cax00543
Class: Metabolism > Glycan biosynthesis and metabolism
